Pathway: Ribosome biogenesis in eukaryotes - Piscinibacterium candidicorallinum
KEGG pathway pcaz03008
Organism: Piscinibacterium candidicorallinum (Prokaryotes > Bacteria > Betaproteobacteria > Piscinibacterium)
Genes are placed on KEGG's reference pathway by orthology. The organism may not use every step.
Only part of this genome's gene assignments is listed here.
Class: Genetic Information Processing > Translation

Ribosomes are the cellular factories responsible for making proteins. In eukaryotes, ribosome biogenesis involves the production and correct assembly of four rRNAs and about 80 ribosomal proteins. It requires hundreds of factors not present in the mature particle. In the absence of these proteins, ribosome biogenesis is stalled and cell growth is terminated even under optimal growth conditions. The primary pre-rRNA transcript is assembled into the 90S pre-ribosome, which contains both 40S and 60S assembly factors. Within this complex, the pre-rRNA is cleaved. pre-60S ribosomes are subjected to several sequential processing steps in the nucleoplasm involving numerous assembly intermediates before it is exported to the cytoplasm and matured into the 60S ribosomal subunit. The pre-40S ribosome is matured to the small ribosomal subunit in the cytoplasm by cleavage.

## Genes
- rnc (ACMDW7_07865): ribonuclease III [K03685; EC 3.1.26.3]
- orn (ACMDW7_07420): oligoribonuclease [K13288; EC 3.1.-.-]
